Clusters of the STRING functional association network
Organism: Oryctolagus cuniculus
Each line gives the genes, then the name.

AKAP8, HMGXB3, AKAP8L, FAM71C, AKAP6, AKAP11, PALM2-AKAP2, AKAP17A, G1TIG1_RABIT, PCDHGB1, C2orf88, AKAP12, AKAP7 -> Protein kinase A regulatory subunit binding, and WSK motif
AKAP8L, AKAP6, PALM2-AKAP2, AKAP17A, C2orf88, AKAP12, AKAP7 -> Mixed, incl. Positive regulation of delayed rectifier potassium channel activity, and WSK motif
DMAC1, LRRN3, FRRS1L, EPB41L4B, ANKRD55, VSTM5 -> Mixed, incl. Ankyrin repeat and SAM domain-containing protein 3, and Positive regulation of excitatory synapse assembly
IGFBP6, PAPPA, IQCK, IGFBP4, TMEM248, PRG3, NMT1, RWDD2B, NIPSNAP3A, STC2, PRG2, EPX, IGFBP1, SLC25A44, FAM49B, BOD1, PAPPA2, TAOK1, MAP4K3, TMEM37, G1TWC2_RABIT, RAF2, LOC100353888, IGFBP5, SH3BP4, TRIL, MAP3K7CL, USP16, GLIPR2, IGFBP2, GLIS2, HIF1AN, ITPKB, ENSOCUP00000037212, CHADL, SLC25A35, ZFYVE21, TAOK2, LOC103351150, GLIPR1, TAOK3, PPP1R13B, PMIS2, SLITRK6 -> Mostly uncharacterized, incl. Insulin-like growth factor-binding protein family 1-6, chordata, and Pappalysin-1/2
PPRC1, XAB2, CDC40, CWC15, GCFC2, DHX16, CWC22, DHX15, AQR, LOC100339901, BUD13, TFIP11, WDR70, CTNNBL1, PPIE, DHX38, SNW1, GPKOW, BUD31, PPIL3, PLRG1, RBM22, SLU7, RBMX2, CCDC12, CWC25, CRNKL1, PRPF19, G1TA84_RABIT, BCAS2, CDC5L, PPIL1, RNF113A, PPIL2, SNIP1, PPWD1, DHX8, ENSOCUP00000030051, CWC27, ENSOCUP00000031540, SYF2, ENSOCUP00000037445, CWF19L2, PRPF18 -> U2-type spliceosomal complex, and Cyclophilin-type peptidyl-prolyl cis-trans isomerase, cyclophilin A-like
IGFBP6, PAPPA, IGFBP4, TMEM248, PRG3, NMT1, NIPSNAP3A, STC2, PRG2, EPX, IGFBP1, SLC25A44, FAM49B, BOD1, PAPPA2, TAOK1, G1TWC2_RABIT, RAF2, LOC100353888, IGFBP5, IGFBP2, HIF1AN, ENSOCUP00000037212, ZFYVE21, TAOK2, LOC103351150, TAOK3, PPP1R13B -> Mixed, incl. Insulin-like growth factor-binding protein family 1-6, chordata, and Pappalysin-1/2
IGFBP6, PAPPA, IGFBP4, PRG3, PRG2, EPX, IGFBP1, PAPPA2, TAOK1, G1TWC2_RABIT, RAF2, IGFBP5, IGFBP2, ENSOCUP00000037212, TAOK2, LOC103351150, TAOK3 -> Mixed, incl. Insulin-like growth factor-binding protein family 1-6, chordata, and Pappalysin-1/2
IGFBP6, IGFBP4, IGFBP1, PAPPA2, IGFBP5, IGFBP2 -> Insulin-like growth factor-binding protein family 1-6, chordata
PPRC1, XAB2, CDC40, CWC15, DHX16, CWC22, AQR, LOC100339901, BUD13, WDR70, CTNNBL1, PPIE, DHX38, SNW1, GPKOW, BUD31, PPIL3, PLRG1, RBM22, SLU7, RBMX2, CCDC12, CWC25, CRNKL1, PRPF19, G1TA84_RABIT, BCAS2, CDC5L, PPIL1, RNF113A, PPIL2, SNIP1, PPWD1, DHX8, ENSOCUP00000030051, CWC27, ENSOCUP00000031540, SYF2, PRPF18 -> Mixed, incl. Prp19 complex, and Cyclophilin-type peptidyl-prolyl cis-trans isomerase, cyclophilin A-like
PPRC1, XAB2, CDC40, CWC15, DHX16, CWC22, AQR, LOC100339901, BUD13, CTNNBL1, PPIE, DHX38, SNW1, GPKOW, BUD31, PLRG1, RBM22, SLU7, RBMX2, CWC25, CRNKL1, PRPF19, G1TA84_RABIT, BCAS2, CDC5L, RNF113A, SNIP1, DHX8, ENSOCUP00000030051, CWC27, SYF2, PRPF18 -> Prp19 complex, and U2-type spliceosomal complex
PAPPA, PRG3, PRG2, EPX, RAF2 -> Eosinophil major basic protein, and Pappalysin-1/2
TMEM248, NMT1, NIPSNAP3A, STC2, SLC25A44, FAM49B, BOD1 -> Mixed, incl. Stanniocalcin, and Regulation of memory T cell activation
XAB2, CDC40, CWC15, CWC22, AQR, LOC100339901, CTNNBL1, PPIE, DHX38, SNW1, BUD31, PLRG1, RBM22, SLU7, CWC25, CRNKL1, PRPF19, BCAS2, CDC5L, DHX8, SYF2, PRPF18 -> Prp19 complex, and U2-type catalytic step 2 spliceosome
XAB2, CWC15, AQR, LOC100339901, CTNNBL1, PPIE, SNW1, BUD31, PLRG1, RBM22, CRNKL1, PRPF19, BCAS2, CDC5L -> Prp19 complex, and AAA domain
IQCK, RWDD2B, MAP4K3, TMEM37, SH3BP4, TRIL, MAP3K7CL, USP16, GLIPR2, GLIS2, ITPKB, CHADL, SLC25A35, GLIPR1, PMIS2, SLITRK6 -> Mostly uncharacterized, incl. Allergen V5/Tpx-1-related, conserved site, and Protein of unknown function (DUF1115)
IQCK, TMEM37, TRIL, GLIPR2, GLIS2, ITPKB, SLC25A35, GLIPR1, PMIS2, SLITRK6 -> Mixed, incl. Allergen V5/Tpx-1-related, conserved site, and Negative regulation of neutrophil apoptotic process
IQCK, TMEM37, GLIS2, ITPKB, SLITRK6 -> Mixed, incl. Negative regulation of neutrophil apoptotic process, and Vestibular reflex
TRIL, GLIPR2, SLC25A35, GLIPR1, PMIS2 -> Allergen V5/Tpx-1-related, conserved site, and Lipopolysaccharide receptor complex
RWDD2B, MAP4K3, SH3BP4, USP16, CHADL -> Mixed, incl. Protein of unknown function (DUF1115), and Negative regulation of collagen fibril organization
XAB2, SNW1, BUD31, RBM22, CRNKL1 -> Pre-mRNA-splicing factor Syf1-like, and Nuclear vitamin D receptor binding
TM4SF20, SH3BGR, MEA1, G1SFV8_RABIT, FAM162A, SPATA6L, G1SMR2_RABIT, LOC100338096, FAIM2, PRRC1, CZIB, TMBIM4, SERINC1, RFTN1, G1TBJ9_RABIT, TMBIM7P, CYSTM1, RCCD1, OR1B1, NUDCD3, GTPBP1, G1U6M2_RABIT, ZNF232, HIGD1A-2, ENSOCUP00000034077, CCDC184, ACAD11, BANP, IL9R, GPA33, HP1BP3, HIGD1A, C20orf204, ENSOCUP00000041869, TVP23B, ENSOCUP00000042481, RUSC1, ASB18, FAIM -> Mixed, incl. Bax inhibitor 1-related, and Hypoxia induced protein, domain
TM4SF20, SH3BGR, G1SFV8_RABIT, LOC100338096, TMBIM4, G1TBJ9_RABIT, TMBIM7P, CYSTM1, OR1B1, G1U6M2_RABIT, ZNF232, BANP, IL9R, GPA33, C20orf204, ENSOCUP00000041869 -> Mixed, incl. Bax inhibitor 1-related, and Response to interleukin-9
TM4SF20, LOC100338096, TMBIM4, CYSTM1, OR1B1, ZNF232, IL9R, GPA33, C20orf204, ENSOCUP00000041869 -> Mixed, incl. Bax inhibitor 1-related, and Response to interleukin-9
TM4SF20, OR1B1, ZNF232, IL9R, GPA33 -> Mixed, incl. Response to interleukin-9, and L6 membrane
LOC100338096, TMBIM4, CYSTM1, C20orf204, ENSOCUP00000041869 -> Mixed, incl. Growth hormone-inducible transmembrane protein, and Bax inhibitor 1-related
SH3BGR, G1SFV8_RABIT, G1TBJ9_RABIT, TMBIM7P, G1U6M2_RABIT, BANP -> Bax inhibitor 1-related, and Sinoatrial valve development
MEA1, FAM162A, G1SMR2_RABIT, PRRC1, CZIB, SERINC1, RFTN1, RCCD1, NUDCD3, GTPBP1, HIGD1A-2, ENSOCUP00000034077, ACAD11, HP1BP3, HIGD1A, TVP23B, ENSOCUP00000042481, RUSC1, ASB18 -> Mostly uncharacterized, incl. Hypoxia induced protein, domain, and Raftlin
MEA1, FAM162A, PRRC1, SERINC1, NUDCD3, GTPBP1, HIGD1A-2, ACAD11, HP1BP3, HIGD1A, TVP23B, ENSOCUP00000042481, RUSC1, ASB18 -> Mixed, incl. Hypoxia induced protein, domain, and Protein of unknown function DUF1075
SERINC1, HIGD1A-2, ACAD11, HIGD1A, TVP23B, RUSC1, ASB18 -> Mixed, incl. Hypoxia induced protein, domain, and AP-4 complex accessory subunit RUSC1/2
MEA1, FAM162A, NUDCD3, GTPBP1, HP1BP3 -> Mixed, incl. Protein of unknown function DUF1075, and GTP binding protein 1-like, GTP-binding domain
G1SMR2_RABIT, CZIB, RFTN1, RCCD1, ENSOCUP00000034077 -> Mixed, incl. Raftlin, and Phytanoyl-CoA dioxygenase-like
CDO1, FSCN3, GTF2I, LRATD1, TMEM225, LOC100346604, CLCN6, TMC3, FAM49A, PACC1, TMEM223, MKRN1, FAM131B, KIAA1549, RAPGEF5, LOC100344284, BAG4, OSTM1, TLNRD1, SERP2, CLCN5, OLR109, FBXO39, ADO, GTF2IRD1, LOC100348626, RAPGEFL1, CSAD, NT5DC2, G1TN30_RABIT, SIAH2, G1TVE8_RABIT, AMZ1, LRRIQ3, SIAH1, SPATS2L, SMIM4, SIAH3, FAM227B, ENSOCUP00000027364, ENSOCUP00000029650, LOC100344315, LOC100356209, MESD, ENSOCUP00000039601, PPP1R1A, ENSOCUP00000046627, ZFP3, ENSOCUP00000048979, BCO2 -> Mostly uncharacterized, incl. Seven in absentia protein family, and Voltage gated chloride channel
FSCN3, GTF2I, TMEM225, CLCN6, TMC3, PACC1, TMEM223, MKRN1, FAM131B, KIAA1549, RAPGEF5, LOC100344284, OSTM1, TLNRD1, CLCN5, OLR109, GTF2IRD1, LOC100348626, RAPGEFL1, NT5DC2, G1TN30_RABIT, G1TVE8_RABIT, AMZ1, SMIM4, LOC100356209, MESD, ENSOCUP00000046627, ENSOCUP00000048979, BCO2 -> Mostly uncharacterized, incl. Voltage gated chloride channel, and Transcription factor II-I
GTF2I, CLCN6, PACC1, MKRN1, FAM131B, KIAA1549, RAPGEF5, OSTM1, CLCN5, OLR109, GTF2IRD1, LOC100348626, RAPGEFL1, G1TN30_RABIT, AMZ1, LOC100356209, BCO2 -> Mixed, incl. Voltage gated chloride channel, and Transcription factor II-I
GTF2I, PACC1, RAPGEF5, OLR109, GTF2IRD1, LOC100348626, RAPGEFL1, G1TN30_RABIT, AMZ1, BCO2 -> Mixed, incl. Transcription factor II-I, and Terpene catabolic process
GTF2I, OLR109, GTF2IRD1, LOC100348626, BCO2 -> Transcription factor II-I, and Terpene catabolic process
CLCN6, MKRN1, FAM131B, KIAA1549, OSTM1, CLCN5, LOC100356209 -> Mixed, incl. Voltage gated chloride channel, and UPF0606 protein KIAA1549
FSCN3, TMEM225, TMC3, TMEM223, LOC100344284, TLNRD1, NT5DC2, G1TVE8_RABIT, SMIM4, MESD, ENSOCUP00000046627, ENSOCUP00000048979 -> Mixed, incl. Transmembrane protein 225, and Fascin
FSCN3, TMEM225, TMC3, LOC100344284, TLNRD1, MESD, ENSOCUP00000046627 -> Mixed, incl. Transmembrane protein 225, and Fascin
TMEM223, NT5DC2, G1TVE8_RABIT, SMIM4, ENSOCUP00000048979 -> Mixed, incl. Protein of unknown function DUF829, TMEM53, and Purine 5-nucleotidase
